Streptomycin biosynthesis - Paenibacillus chitinolyticus
KEGG pathway pchi00521
Organism: Paenibacillus chitinolyticus (Prokaryotes > Bacteria > Bacilli > Paenibacillus)
Projected from a reference pathway through KEGG orthologs, so not all of it need apply to this organism.
Class: Metabolism > Biosynthesis of other secondary metabolites

Streptomycin is an aminocyclitol-aminoglycoside antibiotic produced by Streptomyces griseus. Streptomycin consists of aminocyclitol (streptidine), 6-deoxyhexose (streptose), and N-methyl-L-glucosamine moieties, which are formed by independent biosynthetic pathways. All of the moieties are derived from D-glucose. The streptidine moiety is synthesized via myo-inositol, which is then oxidized at C-1 and transaminated to give scyllo-inosamine. After phosphorylation, the compound is transamidinated by arginine. The same procedure is repeated at the C-3 position. The streptose moiety is made from D-glucose via a dTDP-glucose pathway. The exact biosynthetic route for the N-methyl-L-glucosamine moiety is unknown, though the biosynthetic gene cluster have been proposed.

dTDP-L-Rha biosynthesis, Glc-1P => dTDP-L-Rha (module M00793, complete in this genome):
(1) D-Glucose 1-phosphate => dTDP-glucose. dTTP + D-Glucose 1-phosphate <=> Diphosphate + dTDP-glucose (R02328, EC 2.7.7.24). Catalysed by glucose-1-phosphate thymidylyltransferase: PC41400_05065, PC41400_25135.
(2) dTDP-glucose => dTDP-4-oxo-6-deoxy-D-glucose. dTDP-glucose <=> dTDP-4-oxo-6-deoxy-D-glucose + H2O (R06513, EC 4.2.1.46). Catalysed by dTDP-glucose 4,6-dehydratase: rfbB (PC41400_05075), rfbB (PC41400_25130).
(3) dTDP-4-oxo-6-deoxy-D-glucose <=> dTDP-4-dehydro-beta-L-rhamnose (R06514, EC 5.1.3.13). Catalysed by dTDP-4-dehydrorhamnose 3,5-epimerase: rfbC (PC41400_05070).
(4) dTDP-4-dehydro-beta-L-rhamnose => dTDP-L-rhamnose. dTDP-L-rhamnose + NADP+ <=> dTDP-4-dehydro-beta-L-rhamnose + NADPH + H+ (R02777, EC 1.1.1.133). Catalysed by dTDP-4-dehydrorhamnose reductase: rfbD (PC41400_05080), PC41400_25090, rfbD (PC41400_25125).

Further reactions:
- D-Glucose 1-phosphate <=> D-Glucose 6-phosphate (R08639, EC 5.4.2.2). Catalysed by phosphoglucomutase: PC41400_02565.
- 1D-myo-Inositol 3-phosphate => myo-Inositol. 1D-myo-Inositol 3-phosphate + H2O <=> myo-Inositol + Orthophosphate (R01187, EC 3.1.3.25). Catalysed by myo-inositol-1(or 4)-monophosphatase: PC41400_08220, PC41400_27525.
- myo-Inositol => 2,4,6/3,5-Pentahydroxycyclohexanone. myo-Inositol + NAD+ <=> 2,4,6/3,5-Pentahydroxycyclohexanone + NADH + H+ (R01183, EC 1.1.1.18). Catalysed by myo-inositol 2-dehydrogenase / D-chiro-inositol 1-dehydrogenase: PC41400_10920.
- D-Glucose => D-Glucose 6-phosphate. ATP + D-Glucose <=> ADP + D-Glucose 6-phosphate (R00299, EC 2.7.1.2). Catalysed by glucokinase: PC41400_03490, PC41400_10275, PC41400_28425, PC41400_28765.

Compounds on the reference map, across all species:
D-Glucose; D-Glucose 6-phosphate; D-Glucose 1-phosphate; myo-Inositol; Streptomycin; dTDP-4-dehydro-beta-L-rhamnose; 2,4,6/3,5-Pentahydroxycyclohexanone; dTDP-glucose; Streptidine 6-phosphate; Streptomycin 6-phosphate; 1-Amino-1-deoxy-scyllo-inositol; Dihydrostreptomycin 6-phosphate; 1-Amino-1-deoxy-scyllo-inositol 4-phosphate; 1-Guanidino-1-deoxy-scyllo-inositol 4-phosphate; 1D-1-Guanidino-3-amino-1,3-dideoxy-scyllo-inositol; dTDP-L-rhamnose; dTDP-L-dihydrostreptose; 1D-myo-Inositol 3-phosphate; 1-Guanidino-1-deoxy-scyllo-inositol; 1D-1-Guanidino-1-deoxy-3-dehydro-scyllo-inositol; O-(1->4)-alpha-L-Dihydrostreptosyl-streptidine 6-phosphate; NDP-N-methyl-L-glucosamine; N1-Amidinostreptamine 6-phosphate; dTDP-4-oxo-6-deoxy-D-glucose

Modules complete in this genome:
- dTDP-L-Rha biosynthesis, Glc-1P => dTDP-L-Rha (M00793)

Related pathways:
- Polyketide sugar unit biosynthesis; Neomycin, kanamycin and gentamicin biosynthesis
